UDP-alpha-D-glucuronate biosynthesis in Colwellia psychrerythraea 34H

Class: Nucleotide-sugar biosynthesis. Proteins placed by automatic annotation (unreviewed entries).

Sub-pathway: UDP-alpha-D-glucuronate from UDP-alpha-D-glucose
Step 1 of 1: UDP-glucose 6-dehydrogenase (EC 1.1.1.22). Genes: ugd (CPS_0591, Q489C3)
  UDP-alpha-D-glucose + 2 NAD(+) + H2O = UDP-alpha-D-glucuronate + 2 NADH + 3 H(+) [RHEA:23596]
